Organism: Paraburkholderia lacunae. Proteins placed by automatic annotation (unreviewed entries).

Sub-pathway: 7,8-dihydroneopterin triphosphate from GTP
Step 1 of 1: GTP cyclohydrolase I (EC 3.5.4.16). Genes: folE2 (DLM46_24415, A0A370N3D6), folE (DLM46_08580, A0A370NBI0)
  GTP + H2O = 7,8-dihydroneopterin 3'-triphosphate + formate + H(+) [RHEA:17473]

Pathway: 7,8-dihydroneopterin triphosphate biosynthesis (cofactor biosynthesis) in Paraburkholderia lacunae.
